Molybdopterin biosynthesis in Shewanella woodyi ATCC 51908

Class: Cofactor biosynthesis. Proteins placed by automatic annotation (unreviewed entries).

Member: molybdopterin synthase (EC 2.8.1.12). Genes: Swoo_4789 (B1KP07)
  2 [molybdopterin-synthase sulfur-carrier protein]-C-terminal-Gly-aminoethanethioate + cyclic pyranopterin phosphate + H2O = molybdopterin + 2 [molybdopterin-synthase sulfur-carrier protein]-C-terminal Gly-Gly + 2 H(+) [RHEA:26333]
Member: molybdopterin adenylyltransferase (EC 2.7.7.75). Genes: Swoo_4871 (B1KQ07)
  molybdopterin + ATP + H(+) = adenylyl-molybdopterin + diphosphate [RHEA:31331]
Member: molybdopterin molybdotransferase (EC 2.10.1.1). Genes: Swoo_0083 (B1KL43), Swoo_4769 (B1KNY7)
  adenylyl-molybdopterin + molybdate = Mo-molybdopterin + AMP + H(+) [RHEA:35047]
Member: GTP 3',8-cyclase (EC 4.1.99.22). Genes: moaA (Swoo_0082, B1KL42), moaA (Swoo_4793, B1KP11)
  GTP + AH2 + S-adenosyl-L-methionine = (8S)-3',8-cyclo-7,8-dihydroguanosine 5'-triphosphate + 5'-deoxyadenosine + L-methionine + A + H(+) [RHEA:49576]
Other members. Genes: Swoo_4790 (B1KP08), Swoo_4792 (B1KP10)
